Organism: Paenibacillus psychroresistens. Proteins placed by automatic annotation (unreviewed entries).

Sub-pathway: XMP from xanthine
Step 1 of 1: xanthine phosphoribosyltransferase (EC 2.4.2.22). Genes: xpt (EHS13_18770, A0A6B8RMK6), xpt (EHS13_22165, A0A6B8RPB3)
  XMP + diphosphate = xanthine + 5-phospho-alpha-D-ribose 1-diphosphate [RHEA:10800]

Pathway: XMP biosynthesis via salvage pathway (purine metabolism) in Paenibacillus psychroresistens.
